# alpha-Linolenic acid metabolism - Isoalcanivorax pacificus
KEGG pathway apac00592
Organism: Isoalcanivorax pacificus (Prokaryotes > Bacteria > other Gammaproteobacteria > Isoalcanivorax)
Derived from the reference map by orthology, which does not show that the pathway is active here.
Class: Metabolism > Lipid metabolism

## Reactions
* 3-Oxo-OPC8-CoA => OPC6-CoA. OPC6-CoA + Acetyl-CoA <=> CoA + 3-Oxo-OPC8-CoA (R07891, EC 2.3.1.16). Catalysed by acetyl-CoA acyltransferase: fadA (S7S_12550).
* 3-Oxo-OPC6-CoA => OPC4-CoA. OPC4-CoA + Acetyl-CoA <=> CoA + 3-Oxo-OPC6-CoA (R07895, EC 2.3.1.16). Catalysed by acetyl-CoA acyltransferase: fadA.
* 3-Oxo-OPC4-CoA => (+)-7-Isojasmonic acid CoA. (+)-7-Isojasmonic acid CoA + Acetyl-CoA <=> CoA + 3-Oxo-OPC4-CoA (R07899, EC 2.3.1.16). Catalysed by acetyl-CoA acyltransferase: fadA.
* Phosphatidylcholine => (9Z,12Z,15Z)-Octadecatrienoic acid. Phosphatidylcholine + H2O <=> 1-Acyl-sn-glycero-3-phosphocholine + (9Z,12Z,15Z)-Octadecatrienoic acid (R07859, EC 3.1.1.4). Catalysed by phospholipase A1/A2: S7S_15195; TAG lipase / steryl ester hydrolase / phospholipase A2 / LPA acyltransferase: S7S_11620.
* Phosphatidylcholine => (9Z,12Z,15Z)-Octadecatrienoic acid. Phosphatidylcholine + H2O <=> 2-Acyl-sn-glycero-3-phosphocholine + (9Z,12Z,15Z)-Octadecatrienoic acid (R07860, EC 3.1.1.32). Catalysed by phospholipase A1/A2: S7S_15195.
